# Card10
Organism: Rattus norvegicus (translated from human by orthology)
Evidence: text mining, prediction, high-throughput screens or automatic expansion of pathway diagrams; not curated as such by hand
Identifier: D4A425

Text-mined or predicted regulation:
- Transcription factors without a cited paper, each regulates transcription of Card10: A0A8I5ZMQ8, Egr1, Fos, Hnf4a, Mitf [PAZAR, DoRothEA confidence D]; A0A8I6AMA1 [ARACNe-GTEx, ReMap, DoRothEA confidence C]; A6I0N3, Cdx2, Epas1, Esr2, Foxp2, Hbp1, Hhex, Hnf4g, Klf5, Klf6, Tp63, Twist1, Zbtb7a, Zfp658 [ReMap, DoRothEA confidence D]; Esr1 [ENCODE-proximal, JASPAR, PAZAR, DoRothEA confidence C]; Sox13 [JASPAR, ReMap, DoRothEA confidence C]; Tal1 [ARACNe-GTEx, PAZAR, DoRothEA confidence D]; Tfap2c [HOCOMOCO, JASPAR, PAZAR, DoRothEA confidence C]